Oxidative Phosphorylation in Cupriavidus necator N 1
Subsystem of EMBL GEMs Cupriavidus necator N 1, a genome-scale metabolic model of Cupriavidus necator N 1. It holds 33 reactions and 52 genes.
The model file names no subsystems; reactions are grouped by the subsystem or pathway that their identifiers have in BiGG, VMH, KEGG or MetaCyc, so a group may be only a fragment of its pathway.

- ATP [cytosol] + H2O [cytosol] + Calcium [extracellular space] -> ADP [cytosol] + Calcium [cytosol] + H+ [cytosol] + Phosphate [cytosol]. Calcium transport via ABC system (EC 3.6.3.8), encoded by WP_013958689.1.
- 2 H+ [cytosol] + 0.5 O2 [cytosol] + Ubiquinol-8 [cytosol] -> H2O [cytosol] + Ubiquinone-8 [cytosol] + 2 H+ [periplasm]. Cytochrome oxidase bd (ubiquinol-8: 2 protons) (periplasm), encoded by WP_013952806.1 and WP_041228616.1.
- 2.5 H+ [cytosol] + 0.5 O2 [cytosol] + Ubiquinol-8 [cytosol] -> H2O [cytosol] + Ubiquinone-8 [cytosol] + 2.5 H+ [extracellular space]. Cytochrome oxidase bo3 (ubiquinol-8: 2.5 protons), encoded by WP_013952667.1 and WP_013956033.1 and WP_013956034.1 and WP_013956636.1.
- 4 H+ [cytosol] + 0.5 O2 [cytosol] + Ubiquinol-8 [cytosol] -> H2O [cytosol] + Ubiquinone-8 [cytosol] + 4 H+ [periplasm]. Cytochrome oxidase bo3 (ubiquinol-8: 4 protons) (periplasm), encoded by (WP_013952667.1 and WP_013956033.1 and WP_013956034.1 and WP_013956636.1) or (WP_013956033.1 and WP_013956034.1 and WP_013956035.1 and WP_013956636.1).
- Formate [cytosol] + 3 H+ [cytosol] + Ubiquinone-8 [cytosol] -> CO2 [cytosol] + Ubiquinol-8 [cytosol] + 2 H+ [extracellular space]. Formate dehydrogenase (quinone-8: 2 protons) (EC 1.2.2.1), encoded by (WP_013953091.1 and WP_013953092.1 and WP_080569595.1) or (WP_013953091.1 and WP_013957769.1 and WP_080569595.1).
- 2 H+ [cytosol] + Ubiquinone-8 [cytosol] + Formate [periplasm] -> Ubiquinol-8 [cytosol] + CO2 [periplasm] + H+ [periplasm]. Formate dehydrogenase (quinone-8) (periplasm), encoded by (WP_013953091.1 and WP_013953092.1) or (WP_013957769.1 and WP_080569595.1) or (WP_013953091.1 and WP_013953092.1 and WP_080569595.1) or (WP_013953091.1 and WP_013957769.1 and WP_080569595.1).
- 2 H+ [cytosol] + Ubiquinone-8 [cytosol] + Formate [periplasm] -> CO2 [cytosol] + Ubiquinol-8 [cytosol] + H+ [periplasm]. Formate dehydrogenase (quinone-8) (periplasm) (EC 1.2.2.1), encoded by (WP_013953091.1 and WP_013953092.1 and WP_080569595.1) or (WP_013953091.1 and WP_013957769.1 and WP_080569595.1).
- Ubiquinone-8 [cytosol] + D-Glucose [periplasm] + H2O [periplasm] -> Ubiquinol-8 [cytosol] + D-Gluconate [periplasm] + H+ [periplasm]. Glucose dehydrogenase (ubiquinone-8 as acceptor) (periplasm), encoded by WP_013952028.1.
- D-Lactate + Ubiquinone-8 -> Pyruvate + Ubiquinol-8 in the cytosol. D-lactate dehydrogenase, encoded by WP_013958637.1.
- L-Lactate + Ubiquinone-8 -> Pyruvate + Ubiquinol-8 in the cytosol. L-Lactate dehydrogenase (ubiquinone) (EC 1.1.2.3), encoded by WP_013953430.1 or WP_013959378.1 or (WP_011615043.1 and WP_013951799.1 and WP_013956406.1).
- H+ + NADH + Ubiquinone-8 -> NAD+ + Ubiquinol-8 in the cytosol. NADH dehydrogenase (ubiquinone-8 ), encoded by WP_013958638.1.
- H+ + NADPH + Ubiquinone-8 -> NADP+ + Ubiquinol-8 in the cytosol. NADPH Quinone Reductase (Ubiquinone-8), encoded by WP_013953897.1 or WP_013955918.1 or WP_013959252.1.
- 2-Demethylmenaquinone 8 + H+ + NADPH -> 2-Demethylmenaquinol 8 + NADP+ in the cytosol. NADPH Quinone Reductase (2-Demethylmenaquinone-8), encoded by WP_013953897.1.
- NAD+ + NADPH -> NADH + NADP+ in the cytosol. NAD transhydrogenase (EC 1.6.1.3), encoded by WP_013953333.1 and WP_013953334.1.
- 2 H+ [cytosol] + Nitrate [cytosol] + Ubiquinol-8 [cytosol] -> H2O [cytosol] + Nitrite [cytosol] + Ubiquinone-8 [cytosol] + 2 H+ [extracellular space]. Nitrate reductase (Ubiquinol-8), encoded by WP_013953856.1 and WP_013953857.1 and WP_013953858.1 and WP_013953859.1.
- 5 H+ + 3 NADH + Nitrite -> 2 H2O + 3 NAD+ + Ammonium in the cytosol. Nitrite Reductase (NADH) (EC 1.7.1.4), encoded by WP_013952409.1 and WP_041228566.1.
- 2 H+ [cytosol] + Nitrate [cytosol] + Ubiquinol-8 [cytosol] -> H2O [cytosol] + Nitrite [cytosol] + Ubiquinone-8 [cytosol] + 2 H+ [periplasm]. Nitrate reductase (Ubiquinol-8) (periplasm), encoded by WP_013953856.1 and WP_013953857.1 and WP_013953858.1 and WP_013953859.1.
- H+ + NADPH + Ubiquinone -> NADP+ + Ubiquinol in the cytosol. QRr, encoded by WP_013956010.1.
- NADH [cytosol] + NADP+ [cytosol] + 2 H+ [extracellular space] -> 2 H+ [cytosol] + NAD+ [cytosol] + NADPH [cytosol]. NAD(P) transhydrogenase (EC 1.6.1.1), encoded by WP_013953333.1 and WP_013953334.1.
- NADH [cytosol] + NADP+ [cytosol] + 2 H+ [periplasm] -> 2 H+ [cytosol] + NAD+ [cytosol] + NADPH [cytosol]. NAD(P) transhydrogenase (periplasm) (EC 1.6.1.1), encoded by WP_013953333.1 and WP_013953334.1.
- H+ + NADPH + Oxidized thioredoxin -> NADP+ + Reduced thioredoxin in the cytosol. Thioredoxin reductase (NADPH) (EC 1.8.1.9), encoded by WP_010813000.1 or WP_013952724.1 or WP_013957391.1 or WP_013957994.1 or WP_013958644.1 or WP_041229020.1 or WP_085959665.1 or (WP_010813000.1 and WP_010814265.1) or (WP_010813000.1 and WP_013952898.1) or (WP_010813000.1 and WP_013957581.1) or (WP_010813000.1 and WP_013957994.1).
- L-Carnitine + Crotonobetainyl-CoA <-> L-Carnitinyl-CoA + Crotonobetaine in the cytosol. Crotonobetainyl-CoA: carnitine CoA transferase (EC 2.8.3.21), encoded by WP_013952141.1.
- L-Carnitinyl-CoA <-> Crotonobetainyl-CoA + H2O in the cytosol. Carnityl-CoA dehydratse (EC 4.2.1.149), encoded by WP_013956841.1.
- 0.5 O2 + 2 Ferrocytochrome c C42H53FeN8O6S2 -> H2O + 2 Ferricytochrome c in the cytosol. CYO1b, encoded by WP_010814820.1 and WP_013955438.1 and WP_013955439.1 and WP_013955441.1.
- 2 H+ [cytosol] + Ubiquinol-8 [cytosol] + 2 Ferricytochrome c [cytosol] -> Ubiquinone-8 [cytosol] + 2 H+ [periplasm] + 2 Ferrocytochrome c C42H53FeN8O6S2 [cytosol]. CYO1 KT, encoded by WP_013958187.1 and WP_013958188.1 and WP_013958189.1.
- Formate [cytosol] + 3 H+ [cytosol] + Menaquinone 8 [cytosol] -> CO2 [cytosol] + Menaquinol 8 [cytosol] + 2 H+ [extracellular space]. Formate Dehydrogenase (menaquinone-8: 2 protons) (EC 1.2.2.1), encoded by (WP_013953091.1 and WP_013953092.1 and WP_080569595.1) or (WP_013953091.1 and WP_013957769.1 and WP_080569595.1).
- 2 H+ [cytosol] + Menaquinol 8 [cytosol] + Nitrate [cytosol] -> H2O [cytosol] + Menaquinone 8 [cytosol] + Nitrite [cytosol] + 2 H+ [extracellular space]. Nitrate reductase (Menaquinol-8), encoded by WP_013953856.1 and WP_013953857.1 and WP_013953858.1 and WP_013953859.1.
- 2 H+ [cytosol] + Menaquinone 8 [cytosol] + Formate [periplasm] -> Menaquinol 8 [cytosol] + CO2 [periplasm] + H+ [periplasm]. Formate Dehydrogenase (menaquinone-8) (periplasm), encoded by (WP_013953091.1 and WP_013953092.1) or (WP_013953091.1 and WP_013953092.1 and WP_080569595.1) or (WP_013953091.1 and WP_013957769.1 and WP_080569595.1).
- 2 H+ [cytosol] + Menaquinol 8 [cytosol] + Nitrate [cytosol] -> H2O [cytosol] + Menaquinone 8 [cytosol] + Nitrite [cytosol] + 2 H+ [periplasm]. Nitrate reductase (Menaquinol-8) (periplasm), encoded by WP_013953856.1 and WP_013953857.1 and WP_013953858.1 and WP_013953859.1.
- 2 H+ [cytosol] + Menaquinone 8 [cytosol] + Formate [periplasm] -> CO2 [cytosol] + Menaquinol 8 [cytosol] + H+ [periplasm]. Formate Dehydrogenase (menaquinone-8) (periplasm) (EC 1.2.2.1), encoded by (WP_013953091.1 and WP_013953092.1 and WP_080569595.1) or (WP_013953091.1 and WP_013957769.1 and WP_080569595.1).
- L-Lactate + Menaquinone 8 -> Menaquinol 8 + Pyruvate in the cytosol. L-Lactate dehydrogenase (menaquinone) (EC 1.1.2.3), encoded by WP_013953430.1 or WP_013959378.1 or (WP_011615043.1 and WP_013951799.1 and WP_013956406.1).
- H+ + Menaquinone 8 + NADH -> Menaquinol 8 + NAD+ in the cytosol. NADH dehydrogenase (menaquinone-8 & 0 protons), encoded by WP_013956294.1.
- H+ + Menaquinone 8 + NADPH -> Menaquinol 8 + NADP+ in the cytosol. NADPH Quinone Reductase (Menaquinone-8), encoded by WP_013953897.1 or WP_013956294.1.